Glycerophospholipid metabolism in Nocardia arthritidis

Class: Membrane lipid metabolism. Proteins placed by automatic annotation (unreviewed entries).

Member: glycerol-3-phosphate dehydrogenase [NAD(P)(+)] (EC 1.1.1.94); glycerol-3-phosphate dehydrogenase (NAD(+)) (EC 1.1.1.8). Genes: gpsA (F5544_34230, A0A6G9YNC1)
  sn-glycerol 3-phosphate + NAD(+) = dihydroxyacetone phosphate + NADH + H(+) [RHEA:11092]
  sn-glycerol 3-phosphate + NADP(+) = dihydroxyacetone phosphate + NADPH + H(+) [RHEA:11096]
